Organism: Oryza alta
Source: MapMan bin assignment (PLAZA 5.0)

Genes assigned to this bin (1):
- GWHGAZTO052778

MapMan bin: Vesicle trafficking > post-Golgi trafficking > vesicle tethering > RAB5-RAB7-dependent pathway > RAB5 plant-specific effector (PUF2)
Identifier: 22.3.4.5.4
Parent bin: Vesicle trafficking > post-Golgi trafficking > vesicle tethering > RAB5-RAB7-dependent pathway
